L-asparagine biosynthesis III (tRNA-dependent) in Candidatus Merdicola faecigallinarum
Subsystem of Merdicola_faecigallinarum_corn_gapFilled_adapted (ParkinsonLab/Chicken_microbiome), a genome-scale metabolic model of Candidatus Merdicola faecigallinarum. It holds 4 reactions and 6 genes.

1. L-Glutamine amidohydrolase (rxn00189_c0), EC 6.3.5.4
   H2O + L-Glutamine → NH3 + L-Glutamate  (cytosol)
   Genes: k141_181_31622_31026 or k141_253_9221_10885

2. L-Aspartate:tRNA(Asp) ligase (AMP-forming) (rxn06936_c0), EC 6.1.1.23
   ATP + L-Aspartate + tRNA(Asp) ⇌ PPi + H+ + AMP + L-Aspartyl-tRNA(Asp)  (cytosol)
   Genes: k141_249_2492_4243

3. L-Aspartate:tRNAAsn ligase (AMP-forming) (rxn06433_c0), EC 6.1.1.23
   ATP + L-Aspartate + tRNA(Asn) → PPi + H+ + AMP + Asp-tRNA(Asn)  (cytosol)
   Genes: k141_249_2492_4243

4. asparaginyl-tRNA synthase (glutamine-hydrolysing) (rxn90115_c0), EC 6.3.5.6
   2 H2O + ATP + L-Glutamine + Asp-tRNA(Asn) → Phosphate + 2 H+ + ADP + L-Glutamate + L-Asparagine + tRNA(Asn)  (cytosol)
   Genes: (k141_113_4427_3003 or k141_113_4442_3648) and k141_249_1700_255